alpha-Linolenic acid metabolism - Olivibacter sp. LS-1
KEGG pathway oli00592
Organism: Olivibacter sp. LS-1 (Prokaryotes > Bacteria > Bacteroidota > Olivibacter)
Projected from a reference pathway through KEGG orthologs, so not all of it need apply to this organism.
Class: Metabolism > Lipid metabolism

[Reactions]
- 3-Oxo-OPC8-CoA => OPC6-CoA. OPC6-CoA + Acetyl-CoA <=> CoA + 3-Oxo-OPC8-CoA (R07891, EC 2.3.1.16). Catalysed by acetyl-CoA acyltransferase: FKG96_24055.
- 3-Oxo-OPC6-CoA => OPC4-CoA. OPC4-CoA + Acetyl-CoA <=> CoA + 3-Oxo-OPC6-CoA (R07895, EC 2.3.1.16). Catalysed by acetyl-CoA acyltransferase: FKG96_24055.
- 3-Oxo-OPC4-CoA => (+)-7-Isojasmonic acid CoA. (+)-7-Isojasmonic acid CoA + Acetyl-CoA <=> CoA + 3-Oxo-OPC4-CoA (R07899, EC 2.3.1.16). Catalysed by acetyl-CoA acyltransferase: FKG96_24055.
